Organism: Chlamydomonas reinhardtii
Source: MapMan bin assignment (PLAZA 5.0)

Genes assigned to this bin (3):
- CHLRE_14g627251v5 (uncharacterized protein)
- CHLRE_16g658750v5 (uncharacterized protein)
- CHLRE_14g627350v5 (uncharacterized protein)

MapMan bin: Solute transport > carrier-mediated transport > TOC superfamily > transport protein (TSUP)
Identifier: 24.2.6.2
Parent bin: Solute transport > carrier-mediated transport > TOC superfamily
